L-valine biosynthesis in Nocardioides glacieisoli

Class: Amino-acid biosynthesis. Proteins placed by automatic annotation (unreviewed entries).

Sub-pathway: L-valine from pyruvate
Step 1 of 4: acetolactate synthase (EC 2.2.1.6). Genes: ilvN (EUA06_00835, A0A4Q2S717), EUA06_00830 (A0A4V1RLL1)
  2 pyruvate + H(+) = (2S)-2-acetolactate + CO2 [RHEA:25249]
Step 2 of 4: ketol-acid reductoisomerase (NADP(+)) (EC 1.1.1.86); ketol-acid reductoisomerase [NAD(P)(+)] (EC 1.1.1.383). Genes: ilvC (EUA06_00840, A0A4Q2S4N4)
  (2R)-2,3-dihydroxy-3-methylbutanoate + NADP(+) = (2S)-2-acetolactate + NADPH + H(+) [RHEA:22068]
  (2R,3R)-2,3-dihydroxy-3-methylpentanoate + NADP(+) = (S)-2-ethyl-2-hydroxy-3-oxobutanoate + NADPH + H(+) [RHEA:13493]
Step 3 of 4: dihydroxy-acid dehydratase (EC 4.2.1.9). Genes: ilvD (EUA06_00790, A0A4Q2S6Q7)
  (2R,3R)-2,3-dihydroxy-3-methylpentanoate = (S)-3-methyl-2-oxopentanoate + H2O [RHEA:27694]
  (2R)-2,3-dihydroxy-3-methylbutanoate = 3-methyl-2-oxobutanoate + H2O [RHEA:24809]
Step 4 of 4: branched-chain-amino-acid transaminase (EC 2.6.1.42). Genes: EUA06_00915 (A0A4Q2S3N2)
  L-valine + 2-oxoglutarate = 3-methyl-2-oxobutanoate + L-glutamate [RHEA:24813]
  L-leucine + 2-oxoglutarate = 4-methyl-2-oxopentanoate + L-glutamate [RHEA:18321]
  L-isoleucine + 2-oxoglutarate = (S)-3-methyl-2-oxopentanoate + L-glutamate [RHEA:24801]
